Peptidoglycan biosynthesis in Flavimaricola marinus

Class: Cell wall biogenesis. Proteins placed by automatic annotation (unreviewed entries).

Member: D-alanine--D-alanine ligase (EC 6.3.2.4). Genes: ddlB (LOM8899_01861, A0A238LDN4)
  2 D-alanine + ATP = D-alanyl-D-alanine + ADP + phosphate + H(+) [RHEA:11224]
Member: UDP-N-acetylmuramate dehydrogenase (EC 1.3.1.98). Genes: murB (LOM8899_01860, A0A238LFQ4)
  UDP-N-acetyl-alpha-D-muramate + NADP(+) = UDP-N-acetyl-3-O-(1-carboxyvinyl)-alpha-D-glucosamine + NADPH + H(+) [RHEA:12248]
Member: glutamate racemase (EC 5.1.1.3). Genes: murI (LOM8899_02092, A0A238LE07)
  L-glutamate = D-glutamate [RHEA:12813]
Member: UDP-N-acetylmuramoyl-L-alanine--D-glutamate ligase (EC 6.3.2.9). Genes: murD (LOM8899_01852, A0A238LDQ5)
  UDP-N-acetyl-alpha-D-muramoyl-L-alanine + D-glutamate + ATP = UDP-N-acetyl-alpha-D-muramoyl-L-alanyl-D-glutamate + ADP + phosphate + H(+) [RHEA:16429]
Member: UDP-N-acetylglucosamine 1-carboxyvinyltransferase (EC 2.5.1.7). Genes: murA (LOM8899_02159, A0A238LEJ7)
  phosphoenolpyruvate + UDP-N-acetyl-alpha-D-glucosamine = UDP-N-acetyl-3-O-(1-carboxyvinyl)-alpha-D-glucosamine + phosphate [RHEA:18681]
Member: UDP-N-acetylmuramate--L-alanine ligase (EC 6.3.2.8). Genes: murC (LOM8899_01856, A0A238LFJ2)
  UDP-N-acetyl-alpha-D-muramate + L-alanine + ATP = UDP-N-acetyl-alpha-D-muramoyl-L-alanine + ADP + phosphate + H(+) [RHEA:23372]
Member: UDP-N-acetylmuramoyl-L-alanyl-D-glutamate--2,6-diaminopimelate ligase (EC 6.3.2.13). Genes: murE (LOM8899_01849, A0A238LDG1)
  UDP-N-acetyl-alpha-D-muramoyl-L-alanyl-D-glutamate + meso-2,6-diaminopimelate + ATP = UDP-N-acetyl-alpha-D-muramoyl-L-alanyl-gamma-D-glutamyl-meso-2,6-diaminopimelate + ADP + phosphate + H(+) [RHEA:23676]
Member: peptidoglycan glycosyltransferase (EC 2.4.99.28). Genes: pbpF_1 (LOM8899_01141, A0A238LDK3), mrcA (LOM8899_02046, A0A238LE48), mrdB (LOM8899_02975, A0A238LGG4), pbpG_1 (LOM8899_02547, A0A238LHG4), pbpG_2 (LOM8899_03540, A0A238LIY9)
  [GlcNAc-(1->4)-Mur2Ac(oyl-L-Ala-gamma-D-Glu-L-Lys-D-Ala-D-Ala)](n)-di-trans,octa-cis-undecaprenyl diphosphate + beta-D-GlcNAc-(1->4)-Mur2Ac(oyl-L-Ala-gamma-D-Glu-L-Lys-D-Ala-D-Ala)-di-trans,octa-cis-undecaprenyl diphosphate = [GlcNAc-(1->4)-Mur2Ac(oyl-L-Ala-gamma-D-Glu-L-Lys-D-Ala-D-Ala)](n+1)-di-trans,octa-cis-undecaprenyl diphosphate + di-trans,octa-cis-undecaprenyl diphosphate + H(+) [RHEA:23708]
Member: UDP-N-acetylmuramoyl-tripeptide--D-alanyl-D-alanine ligase (EC 6.3.2.10). Genes: murF (LOM8899_01850, A0A238LFP4)
  D-alanyl-D-alanine + UDP-N-acetyl-alpha-D-muramoyl-L-alanyl-gamma-D-glutamyl-meso-2,6-diaminopimelate + ATP = UDP-N-acetyl-alpha-D-muramoyl-L-alanyl-gamma-D-glutamyl-meso-2,6-diaminopimeloyl-D-alanyl-D-alanine + ADP + phosphate + H(+) [RHEA:28374]
Member: phospho-N-acetylmuramoyl-pentapeptide-transferase (EC 2.7.8.13). Genes: mraY (LOM8899_01851, A0A238LDM3)
  UDP-N-acetyl-alpha-D-muramoyl-L-alanyl-gamma-D-glutamyl-meso-2,6-diaminopimeloyl-D-alanyl-D-alanine + di-trans,octa-cis-undecaprenyl phosphate = di-trans,octa-cis-undecaprenyl diphospho-N-acetyl-alpha-D-muramoyl-L-alanyl-D-glutamyl-meso-2,6-diaminopimeloyl-D-alanyl-D-alanine + UMP [RHEA:28386]
Member: undecaprenyldiphospho-muramoylpentapeptide beta-N-acetylglucosaminyltransferase (EC 2.4.1.227). Genes: murG (LOM8899_01855, A0A238LE93)
  di-trans,octa-cis-undecaprenyl diphospho-N-acetyl-alpha-D-muramoyl-L-alanyl-D-glutamyl-meso-2,6-diaminopimeloyl-D-alanyl-D-alanine + UDP-N-acetyl-alpha-D-glucosamine = di-trans,octa-cis-undecaprenyl diphospho-[N-acetyl-alpha-D-glucosaminyl-(1->4)]-N-acetyl-alpha-D-muramoyl-L-alanyl-D-glutamyl-meso-2,6-diaminopimeloyl-D-alanyl-D-alanine + UDP + H(+) [RHEA:31227]
Other members. Genes: ybiS (LOM8899_00286, A0A238L9S2), murJ (LOM8899_00151, A0A238LAU6), erfK_1 (LOM8899_01032, A0A238LBF3), LOM8899_01133 (A0A238LBQ3), erfK_2 (LOM8899_01293, A0A238LC16), LOM8899_01296 (A0A238LCN1), LOM8899_01649 (A0A238LD85), dacC_2 (LOM8899_04132, A0A238LK03)
